Organism: Polaribacter atrinae. Proteins placed by automatic annotation (unreviewed entries).

Sub-pathway: L-homocysteine from O-succinyl-L-homoserine
Step 1 of 1. Genes: metZ (LPB303_11430, A0A176T9P7)
  O-succinyl-L-homoserine + hydrogen sulfide = L-homocysteine + succinate [RHEA:27826]

Sub-pathway: L-homoserine from L-aspartate
Step 1 of 3: aspartate kinase (EC 2.7.2.4). Genes: LPB303_07810 (A0A176TCZ2)
  L-aspartate + ATP = 4-phospho-L-aspartate + ADP [RHEA:23776]
Step 1 of 3: aspartate kinase (EC 2.7.2.4); homoserine dehydrogenase (EC 1.1.1.3). Genes: LPB303_11425 (A0A176T9W3), LPB303_08430 (A0A176TBZ6)
  L-aspartate + ATP = 4-phospho-L-aspartate + ADP [RHEA:23776]
  L-homoserine + NAD(+) = L-aspartate 4-semialdehyde + NADH + H(+) [RHEA:15757]
  L-homoserine + NADP(+) = L-aspartate 4-semialdehyde + NADPH + H(+) [RHEA:15761]
Step 2 of 3: aspartate-semialdehyde dehydrogenase (EC 1.2.1.11). Genes: asd (LPB303_01155, A0A176TF83)
  L-aspartate 4-semialdehyde + phosphate + NADP(+) = 4-phospho-L-aspartate + NADPH + H(+) [RHEA:24284]

Sub-pathway: L-methionine from L-homocysteine (MetE route)
Step 1 of 1: 5-methyltetrahydropteroyltriglutamate--homocysteine S-methyltransferase (EC 2.1.1.14). Genes: metE (LPB303_12410, A0A176TA68)
  5-methyltetrahydropteroyltri-L-glutamate + L-homocysteine = tetrahydropteroyltri-L-glutamate + L-methionine [RHEA:21196]

Sub-pathway: L-methionine from L-homocysteine (MetH route)
Step 1 of 1: methionine synthase (EC 2.1.1.13). Genes: LPB303_11505 (A0A176TAR3)
  (6S)-5-methyl-5,6,7,8-tetrahydrofolate + L-homocysteine = (6S)-5,6,7,8-tetrahydrofolate + L-methionine [RHEA:11172]

Pathway: L-methionine biosynthesis via de novo pathway (amino-acid biosynthesis) in Polaribacter atrinae.
